Tricarboxylic acid cycle in Soonwooa buanensis

Class: Carbohydrate metabolism. Proteins placed by automatic annotation (unreviewed entries).

Sub-pathway: (S)-malate from fumarate
Step 1 of 1: fumarate hydratase (EC 4.2.1.2). Genes: fumC (SAMN05660477_01111, A0A1T5E542)
  (S)-malate = fumarate + H2O [RHEA:12460]

Sub-pathway: oxaloacetate from (S)-malate (quinone route)
Step 1 of 1: malate dehydrogenase (quinone) (EC 1.1.5.4). Genes: mqo (SAMN05660477_00689, A0A1T5DGA2)
  (S)-malate + a quinone = a quinol + oxaloacetate [RHEA:46012]

Sub-pathway: isocitrate from oxaloacetate
Step 1 of 2: citrate synthase (unknown stereospecificity) (EC 2.3.3.16); citrate (Si)-synthase (EC 2.3.3.1). Genes: SAMN05660477_01290 (A0A1T5ED36)
  oxaloacetate + acetyl-CoA + H2O = citrate + CoA + H(+) [RHEA:16845]
Step 2 of 2: aconitate hydratase (EC 4.2.1.3). Genes: SAMN05660477_01400 (A0A1T5EGS1)
  citrate = D-threo-isocitrate [RHEA:10336]

Sub-pathway: succinate from succinyl-CoA (ligase route)
Step 1 of 1: succinate--CoA ligase (ADP-forming) (EC 6.2.1.5); succinate--CoA ligase (GDP-forming) (EC 6.2.1.4). Genes: sucD (SAMN05660477_01895, A0A1T5F7Y7), sucC (SAMN05660477_02232, A0A1T5FQW5)
  succinate + ATP + CoA = succinyl-CoA + ADP + phosphate [RHEA:17661]
  GTP + succinate + CoA = succinyl-CoA + GDP + phosphate [RHEA:22120]
